Protein neddylation in Reticulomyxa filosa

Class: Protein modification. Proteins placed by automatic annotation (unreviewed entries).

Other members. Genes: RFI_12995 (X6NDU2), RFI_01474 (X6PAM7)
